A KEGG organism pathway
Organism: Zhouia spongiae (Prokaryotes > Bacteria > Bacteroidota > Zhouia)
The steps and any description are KEGG's general ones. This genome's genes are matched to them by orthology.

## Genes
- recJ (MQE36_05985): single-stranded-DNA-specific exonuclease RecJ [K07462; EC 3.1.-.-]
- ssb (MQE36_03420): single-stranded DNA-binding protein [K03111]
- ssb (MQE36_04160): single-stranded DNA-binding protein [K03111]
- ssb (MQE36_06950): single-stranded DNA-binding protein [K03111]
- ssb (MQE36_14695): single-stranded DNA-binding protein [K03111]
- MQE36_00345: DNA replication/repair protein RecF [K03629]
- recO (MQE36_03755): DNA repair protein RecO [K03584]
- recR (MQE36_00705): recombination mediator RecR [K06187]
- recA (MQE36_04775): recombinase RecA [K03553]
- polA (MQE36_02825): DNA polymerase I [K02335; EC 2.7.7.7]
- ruvA (MQE36_02685): Holliday junction branch migration protein RuvA [K03550]
- ruvB (MQE36_02705): Holliday junction branch migration DNA helicase RuvB [K03551; EC 5.6.2.4]
- ruvC (MQE36_03560): crossover junction endodeoxyribonuclease RuvC [K01159; EC 3.1.21.10]
- MQE36_03340: putative DNA binding domain-containing protein [K03655; EC 5.6.2.4]
- recG (MQE36_13985): ATP-dependent DNA helicase RecG [K03655; EC 5.6.2.4]
- dnaE (MQE36_06710): DNA polymerase III subunit alpha [K02337; EC 2.7.7.7]
- dnaN (MQE36_11810): DNA polymerase III subunit beta [K02338; EC 2.7.7.7]
- MQE36_16470: DNA polymerase III subunit gamma/tau [K02343; EC 2.7.7.7]
- holA (MQE36_13920): DNA polymerase III subunit delta [K02340; EC 2.7.7.7]
- MQE36_05110: DNA polymerase III subunit delta' [K02341; EC 2.7.7.7]
- MQE36_00695: 3'-5' exonuclease [K02342; EC 2.7.7.7]
- MQE36_14145: GIY-YIG nuclease family protein [K02342; EC 2.7.7.7]
- MQE36_15310: 3'-5' exonuclease [K02342; EC 2.7.7.7]
- MQE36_15615: GIY-YIG nuclease family protein [K02342; EC 2.7.7.7]
- priA (MQE36_11460): primosomal protein N' [K04066; EC 5.6.2.4]

The pathway described above: Homologous recombination - Zhouia spongiae
KEGG pathway zsp03440
Class: Genetic Information Processing > Replication and repair

Homologous recombination (HR) is essential for the accurate repair of DNA double-strand breaks (DSBs), potentially lethal lesions. HR takes place in the late S-G2 phase of the cell cycle and involves the generation of a single-stranded region of DNA, followed by strand invasion, formation of a Holliday junction, DNA synthesis using the intact strand as a template, branch migration and resolution. It is investigated that RecA/Rad51 family proteins play a central role. The breast cancer susceptibility protein Brca2 and the RecQ helicase BLM (Bloom syndrome mutated) are tumor suppressors that maintain genome integrity, at least in part, through HR.
